Organism: Glycine max
Source: MapMan bin assignment (PLAZA 5.0)

Ent-copalyl diphosphate synthase (3):
TPS2, TPS22, Glyma.03G154400

Ent-kaurene synthase (1):
- DW1 (ent-kaurene synthase)

Ent-kaurene oxidase (3):
- LOC100775911 (beta-amyrin 11-oxidase)
- LOC100813185 (ent-kaurenoic acid oxidase 2)
- LOC100781238 (ent-kaurenoic acid oxidase 2)

Ent-kaurenoic acid oxidase (2):
LOC100814223, CYP701A16

20-oxidase (12):
GA20OX1, GA20OX2, GA20OX3, GA20OX5, GA20OX6, GA20OX7, GA20OX8, Glyma.06G119102, Glyma.10G241100, LOC100776707, LOC100777070, LOC100816834

3-oxidase (8):
- GA3OX6 (gibberellin 3-beta-dioxygenase 6)
- GA3OX3 (gibberellin 3-beta-dioxygenase 3)
- GA3OX5 (gibberellin 3-beta-dioxygenase 5)
- LOC100795921 (gibberellin 3-beta-dioxygenase 1)
- GA3OX1 (gibberellin 3-beta-dioxygenase 1)
- GA3OX2 (gibberellin 3-beta-dioxygenase 2)
- LOC100794180 (gibberellin 3-beta-dioxygenase 1)
- GA3OX4 (gibberellin 3-beta-dioxygenase 4)

MapMan bin: Phytohormone action > gibberellin > biosynthesis
Identifier: 11.6.1
Parent bin: Phytohormone action > gibberellin
Child terms with annotated genes: Phytohormone action > gibberellin > biosynthesis > ent-copalyl diphosphate synthase (3); Phytohormone action > gibberellin > biosynthesis > ent-kaurene synthase (1); Phytohormone action > gibberellin > biosynthesis > ent-kaurene oxidase (3); Phytohormone action > gibberellin > biosynthesis > ent-kaurenoic acid oxidase (2); Phytohormone action > gibberellin > biosynthesis > gibberellin 20-oxidase (12); Phytohormone action > gibberellin > biosynthesis > gibberellin 3-oxidase (8)
